photosynthesis, light reaction

Organism: Sorghum bicolor
Source: SorghumCyc 1.0.1 (computationally predicted pathway/genome database)

Reactions in order:
1. 2 H2O => 4 H+ + 4 e- + O2 (EC 1.10.3.9; PSII-RXN)
   no enzyme is linked to this step in the database
2. 2 NAD(P)+ + 2 H+ + 4 e- => 2 NAD(P)H (RXN-924)
   enzyme: photosystem I, encoded by Sb02g027900.1 (SB02G027900.1), Sb02g002960.1 (SB02G002960.1)
   enzyme: photosystem I subunit VII, encoded by Sb02g019482.1 (SB02G019482.1)

Genes (3): Sb02g027900.1, Sb02g019482.1, Sb02g002960.1

Identifier: PWY-101
Pathway class: Photosynthesis
Expected taxonomic range: Cyanobacteria; Viridiplantae
Evidence: computational
